Glycosylphosphatidylinositol(GPI)-anchor biosynthesis in Cryptosporidium hominis TU502
Subsystem of Path2Models BMID000000141970, a genome-scale metabolic model of Cryptosporidium hominis TU502. It holds 3 reactions and 6 genes.
The model assigns no subsystems; reactions are grouped by the KEGG pathway of their KEGG reaction, so a group may be only a fragment of its pathway. Arrows are two-way because the pipeline did not curate directions.

- UDP + MNXM9315 <-> UDP-N-acetyl-alpha-D-glucosamine(2-) + a 1-phosphatidyl-1D-myo-inositol in the intracellular. R05916_c (EC 2.4.1.198), encoded by Chro.20095 [Chro_20095] or Chro.60527 [Chro_60527] or Chro.10380 [Chro_10380] or Chro.40236 [Chro_40236]. KEGG R05916.
- Dolichyl phosphate + MNXM9293 <-> Dolichyl phosphate D-mannose + MNXM9282 in the intracellular. R05919_c, encoded by Chro.10419 [Chro_10419]. KEGG R05919.
- Dolichyl phosphate D-mannose + MNXM9301 <-> MNXM7903 + Dolichyl phosphate in the intracellular. R05922_c (EC 2.4.1.-), encoded by Chro.30406 [Chro_30406]. KEGG R05922.

Genes: Chro.20095, Chro.60527, Chro.10380, Chro.40236, Chro.10419, Chro.30406